A KEGG organism pathway
Organism: Fibrobacter succinogenes (Prokaryotes > Bacteria > Fibrobacterota > Fibrobacter)
Genes are placed on KEGG's reference pathway by orthology. The organism may not use every step.

[Reaction sequence 1 (genes listed for only part of it)]
(1) GTP => 2,5-Diamino-6-(5-phospho-D-ribosylamino)pyrimidin-4(3H)-one. GTP + 4 H2O <=> Formate + 2,5-Diamino-6-(5-phospho-D-ribosylamino)pyrimidin-4(3H)-one + 2 Orthophosphate (R00425, EC 3.5.4.25). Catalysed by 3,4-dihydroxy 2-butanone 4-phosphate synthase / GTP cyclohydrolase II: ribA (FSU_3307).
(2) 2,5-Diamino-6-(5-phospho-D-ribosylamino)pyrimidin-4(3H)-one => 5-Amino-6-(5'-phosphoribosylamino)uracil. 2,5-Diamino-6-(5-phospho-D-ribosylamino)pyrimidin-4(3H)-one + H2O <=> 5-Amino-6-(5'-phosphoribosylamino)uracil + Ammonia (R03459, EC 3.5.4.26). Catalysed by diaminohydroxyphosphoribosylaminopyrimidine deaminase / 5-amino-6-(5-phosphoribosylamino)uracil reductase: ribD (FSU_3304).
(3) 5-Amino-6-(5'-phosphoribosylamino)uracil => 5-Amino-6-(5'-phospho-D-ribitylamino)uracil. 5-Amino-6-(5'-phospho-D-ribitylamino)uracil + NADP+ <=> 5-Amino-6-(5'-phosphoribosylamino)uracil + NADPH + H+ (R03458, EC 1.1.1.193). Catalysed by diaminohydroxyphosphoribosylaminopyrimidine deaminase / 5-amino-6-(5-phosphoribosylamino)uracil reductase: ribD.
(4) 5-Amino-6-(5'-phospho-D-ribitylamino)uracil => 5-Amino-6-(1-D-ribitylamino)uracil. Reaction R07280. No gene is listed for this step.
(5) New starting compound: D-Ribulose 5-phosphate => L-3,4-Dihydroxybutan-2-one 4-phosphate. D-Ribulose 5-phosphate <=> L-3,4-Dihydroxybutan-2-one 4-phosphate + Formate (R07281, EC 4.1.99.12). Catalysed by 3,4-dihydroxy 2-butanone 4-phosphate synthase / GTP cyclohydrolase II: ribA.
(6) 5-Amino-6-(1-D-ribitylamino)uracil + L-3,4-Dihydroxybutan-2-one 4-phosphate => 6,7-Dimethyl-8-(D-ribityl)lumazine. 5-Amino-6-(1-D-ribitylamino)uracil + L-3,4-Dihydroxybutan-2-one 4-phosphate <=> 6,7-Dimethyl-8-(D-ribityl)lumazine + 2 H2O + Orthophosphate (R04457, EC 2.5.1.78). Catalysed by 6,7-dimethyl-8-ribityllumazine synthase: ribH (FSU_3308).
(7) 6,7-Dimethyl-8-(D-ribityl)lumazine => Riboflavin. 2 6,7-Dimethyl-8-(D-ribityl)lumazine <=> Riboflavin + 5-Amino-6-(1-D-ribitylamino)uracil (R00066, EC 2.5.1.9). Catalysed by riboflavin synthase: ribE (FSU_3306).
(8) Riboflavin => FMN. ATP + Riboflavin <=> ADP + FMN (R00549, EC 2.7.1.26). Catalysed by riboflavin kinase / FMN adenylyltransferase: ribF (FSU_2846).
(9) FMN => FAD. ATP + FMN <=> Diphosphate + FAD (R00161, EC 2.7.7.2). Catalysed by riboflavin kinase / FMN adenylyltransferase: ribF.

[Further reactions]
* FMN => Riboflavin. FMN + H2O <=> Riboflavin + Orthophosphate (R00548, EC 3.1.3.2). Catalysed by acid phosphatase (class A): FSU_2612.
* Dimethylallyl phosphate + Reduced FMN => Prenylated FMNH2. Dimethylallyl phosphate + Reduced FMN <=> Prenylated FMNH2 + Orthophosphate (R11225, EC 2.5.1.129). Catalysed by flavin prenyltransferase: ubiX (FSU_2417).
* Dimethylallyl diphosphate => Dimethylallyl phosphate. Dimethylallyl diphosphate + H2O <=> Dimethylallyl phosphate + Orthophosphate (R12896, EC 3.6.1.-). Catalysed by ADP-ribose diphosphatase: FSU_2492.

[Compounds on the reference map, across all species]
FAD; GTP; FMN; D-Ribulose 5-phosphate; Dimethylallyl diphosphate; Riboflavin; Ribitol; Reduced riboflavin; 5-Amino-6-(5'-phosphoribosylamino)uracil; 2,5-Diamino-6-(5-phospho-D-ribosylamino)pyrimidin-4(3H)-one; FADH2; Prenol; Lumichrome; Reduced FMN; Dimethylbenzimidazole; 6,7-Dimethyl-8-(D-ribityl)lumazine; 5-Amino-6-(5'-phospho-D-ribitylamino)uracil; 5-Amino-6-(1-D-ribitylamino)uracil; 7-Hydroxy-6-methyl-8-ribityllumazine; L-3,4-Dihydroxybutan-2-one 4-phosphate; 2-Amino-5-formylamino-6-(5-phospho-D-ribosylamino)pyrimidin-4(3H)-one; 2,5-Diamino-6-(5-phospho-D-ribitylamino)pyrimidin-4(3H)-one; Dimethylallyl phosphate; Prenylated FMNH2

This pathway is Riboflavin metabolism - Fibrobacter succinogenes.
KEGG pathway fsc00740
Class: Metabolism > Metabolism of cofactors and vitamins

[Related pathways]
* Pentose phosphate pathway; Pentose and glucuronate interconversions; Purine metabolism; Porphyrin metabolism; Terpenoid backbone biosynthesis
